Organism: Zea mays

Inferred computationally, by protein orthology, from the curated rice pathway; names of forms and residue numbers follow that pathway's proteins.

Steps (the source gives no order; links and order are inferred where one step's product is used by another):

(1) Expression of RCN1
Outputs: Homologues of RCN1
Location: nucleoplasm
Positive regulators: Homologues of OsAREB8
Where:
  Homologues of RCN1 = any of ZCN3, ZCN6, LOC100037785
  Homologues of OsAREB8 = any of LOC100283578, LOC103637889
Next: step 2

(2) Translocation of RCN1
Reaction: Homologues of RCN1 [nucleoplasm] → Homologues of RCN1 [cytosol]
Next: step 3

(3) Formation of RCN:14-3-3 tetramer
Reaction: 2 Homologues of GF14C + 2 Homologues of RCN1 → RCN:14-3-3 tetramer
Location: cytosol
Where:
  Homologues of GF14C = any of LOC103643291, LOC103644240, LOC103630574, LOC542194, LOC109940164, LOC100283140, LOC100285226
  RCN:14-3-3 tetramer = complex of 2 Homologues of GF14C, 2 Homologues of RCN1
Next: step 4

(4) Translocation of RCN:14-3-3 tetramer
Reaction: RCN:14-3-3 tetramer [cytosol] → RCN:14-3-3 tetramer [nucleoplasm]
Next: step 5

(5) Formation of florigen repression complex
Reaction: RCN:14-3-3 tetramer + 2 phospho-Zm00001d022613 (DLF1) → Florigen repression complex
Location: nucleoplasm
Where:
  phospho-Zm00001d022613 (DLF1): with phosphorylated residue
  Florigen repression complex = complex of RCN:14-3-3 tetramer, 2 phospho-Zm00001d022613 (DLF1)

(6) Expression of ABF1
Outputs: Homologues of ABF1
Location: nucleoplasm
Where:
  Homologues of ABF1 = any of LOC100280716, LOC103636447
Next: step 8

(7) Expression of WRKY104
Outputs: Homologues of WRKY104
Location: nucleoplasm
Where:
  Homologues of WRKY104 = any of LOC103654284, Zm00001d023336
Next: step 8

(8) Expression of Ehd1
Outputs: LOC103643497
Location: nucleoplasm
Negative regulators: Homologues of ABF1 | Homologues of WRKY104

Participating genes (18): DLF1, LOC100037785, LOC100280716, LOC100283140, LOC100283578, LOC100285226, LOC103630574, LOC103636447, LOC103637889, LOC103643291, LOC103643497, LOC103644240, LOC103654284, LOC109940164, LOC542194, ZCN3, ZCN6, Zm00001d023336

Pathway: Severe drought
Plant Reactome R-ZMA-9928831

Parent pathway: Flowering under drought stress